Pyridoxine 5'-phosphate biosynthesis in Methylobacterium oryzae CBMB20

Class: Cofactor biosynthesis. Proteins placed by automatic annotation (unreviewed entries).

Sub-pathway: pyridoxine 5'-phosphate from D-erythrose 4-phosphate
Step 4 of 5: 4-hydroxythreonine-4-phosphate dehydrogenase (EC 1.1.1.262). Genes: pdxA (MOC_0709, A0A089Q1K6)
  4-(phosphooxy)-L-threonine + NAD(+) = 3-amino-2-oxopropyl phosphate + CO2 + NADH [RHEA:32275]
Step 5 of 5: pyridoxine 5'-phosphate synthase (EC 2.6.99.2). Genes: pdxJ (MOC_3970, A0A089NYX4)
  3-amino-2-oxopropyl phosphate + 1-deoxy-D-xylulose 5-phosphate = pyridoxine 5'-phosphate + phosphate + 2 H2O + H(+) [RHEA:15265]
